Organism: Oryza sativa Kitaake
Source: MapMan bin assignment (PLAZA 5.0)

Genes assigned to this bin (12):
OsKitaake04g209900, OsKitaake09g172400, OsKitaake09g102500, OsKitaake02g266400, OsKitaake08g239200, OsKitaake11g164800, OsKitaake04g135000, OsKitaake02g351700, OsKitaake01g185900, OsKitaake10g157300, OsKitaake02g266900, OsKitaake06g073800

MapMan bin: Cytoskeleton organisation > microtubular network > Kinesin microtubule-based motor protein activities > motor protein (Kinesin-7)
Identifier: 20.1.3.6
Parent bin: Cytoskeleton organisation > microtubular network > Kinesin microtubule-based motor protein activities
